Clusters of the STRING functional association network
Organism: Ophiocordyceps sp. camponotisaundersi

Mediator complex: MED5 (Mediator of RNA polymerase II transcription subunit 5); CP533_0643 (Mediator of RNA polymerase II transcription subunit 13); CP533_5040 (Med12 domain-containing protein); MED18 (Mediator of RNA polymerase II transcription subunit 18); MED16 (Mediator of RNA polymerase II transcription subunit 16)
Mixed, incl. Patatin-like phospholipase, and Activation of the AP-1 family of transcription factors: CP533_1043 (BUD22 domain-containing protein); CP533_3140 (BZIP domain-containing protein); CP533_4189 (Uncharacterized protein); CP533_6341 (Uncharacterized protein); CP533_1169 (PNPLA domain-containing protein)
Mixed, incl. Nuclear pore, and Nuclear inner membrane: CP533_0877 (Uncharacterized protein); CP533_4926 (Uncharacterized protein); CP533_6237 (Nuclear pore complex protein); CP533_6017 (Uncharacterized protein); CP533_3362 (WW domain-containing protein); CP533_3040 (Nup188_C domain-containing protein); CP533_4934 (Uncharacterized protein); CP533_1081 (DUF1996 domain-containing protein); CP533_2537 (RanBD1 domain-containing protein); CP533_6003 (Uncharacterized protein); CP533_3756 (Uncharacterized protein); CP533_0390 (Brr6_like_C_C domain-containing protein); CP533_6930 (Uncharacterized protein); CP533_2960 (Uncharacterized protein); CP533_0489 (WD_REPEATS_REGION domain-containing protein); CP533_3063 (Uncharacterized protein); CP533_0840 (Uncharacterized protein); CP533_4157 (Zn(2)-C6 fungal-type domain-containing protein); CP533_2555 (Uncharacterized protein); CP533_0477 (Uncharacterized protein); CP533_2825 (PA14 domain-containing protein); CP533_0984 (Uncharacterized protein); CP533_4115 (GTP-binding nuclear protein); CP533_1082 (Uncharacterized protein); CP533_4778 (Uncharacterized protein); CP533_2349 (WD_REPEATS_REGION domain-containing protein); CP533_1542 (TPR_MLP1_2 domain-containing protein); CP533_2851 (Uncharacterized protein); CP533_0995 (Uncharacterized protein); CP533_1003 (Uncharacterized protein); CP533_5618 (Uncharacterized protein); CP533_3165 (Uncharacterized protein); CP533_4342 (Uncharacterized protein); CP533_6473 (WD_REPEATS_REGION domain-containing protein); CP533_2640 (Nsp1_C domain-containing protein); CP533_0267 (Peptidase S59 domain-containing protein); CP533_2351 (Uncharacterized protein); CP533_0224 (ELYS domain-containing protein); CP533_6743 (HTH APSES-type domain-containing protein); CP533_3494 (Nup54 domain-containing protein); CP533_2274 (Uncharacterized protein); CP533_5387 (Uncharacterized protein); CP533_4997 (Uncharacterized protein); CP533_5004 (SUN domain-containing protein); CP533_4316 (Uncharacterized protein); CP533_4307 (Importin N-terminal domain-containing protein); CP533_5134 (Uncharacterized protein); CP533_1996 (Importin N-terminal domain-containing protein); CP533_2857 (Uncharacterized protein); CP533_2667 (Uncharacterized protein); CP533_5415 (Uncharacterized protein); CP533_6160 (Uncharacterized protein); CP533_2477 (Ima1_N domain-containing protein); CP533_1973 (Uncharacterized protein); CP533_1140 (Uncharacterized protein); CP533_6614 (Uncharacterized protein); CP533_2765 (Uncharacterized protein); CP533_2300 (Uncharacterized protein); CP533_2768 (RanBD1 domain-containing protein)
Mixed, incl. Nuclear pore, and PhoD-like phosphatase: CP533_0877 (Uncharacterized protein); CP533_4926 (Uncharacterized protein); CP533_6237 (Nuclear pore complex protein); CP533_3362 (WW domain-containing protein); CP533_3040 (Nup188_C domain-containing protein); CP533_4934 (Uncharacterized protein); CP533_1081 (DUF1996 domain-containing protein); CP533_2537 (RanBD1 domain-containing protein); CP533_6003 (Uncharacterized protein); CP533_3756 (Uncharacterized protein); CP533_6930 (Uncharacterized protein); CP533_2960 (Uncharacterized protein); CP533_0489 (WD_REPEATS_REGION domain-containing protein); CP533_3063 (Uncharacterized protein); CP533_0840 (Uncharacterized protein); CP533_4157 (Zn(2)-C6 fungal-type domain-containing protein); CP533_2555 (Uncharacterized protein); CP533_0477 (Uncharacterized protein); CP533_2825 (PA14 domain-containing protein); CP533_0984 (Uncharacterized protein); CP533_4115 (GTP-binding nuclear protein); CP533_1082 (Uncharacterized protein); CP533_4778 (Uncharacterized protein); CP533_2349 (WD_REPEATS_REGION domain-containing protein); CP533_1542 (TPR_MLP1_2 domain-containing protein); CP533_2851 (Uncharacterized protein); CP533_0995 (Uncharacterized protein); CP533_1003 (Uncharacterized protein); CP533_5618 (Uncharacterized protein); CP533_3165 (Uncharacterized protein); CP533_4342 (Uncharacterized protein); CP533_6473 (WD_REPEATS_REGION domain-containing protein); CP533_2640 (Nsp1_C domain-containing protein); CP533_0267 (Peptidase S59 domain-containing protein); CP533_0224 (ELYS domain-containing protein); CP533_3494 (Nup54 domain-containing protein); CP533_2274 (Uncharacterized protein); CP533_5387 (Uncharacterized protein); CP533_4997 (Uncharacterized protein); CP533_4316 (Uncharacterized protein); CP533_4307 (Importin N-terminal domain-containing protein); CP533_1996 (Importin N-terminal domain-containing protein); CP533_2857 (Uncharacterized protein); CP533_2667 (Uncharacterized protein); CP533_5415 (Uncharacterized protein); CP533_6160 (Uncharacterized protein); CP533_1140 (Uncharacterized protein); CP533_2765 (Uncharacterized protein); CP533_2300 (Uncharacterized protein); CP533_2768 (RanBD1 domain-containing protein)
Nuclear pore, and PhoD-like phosphatase: CP533_4926 (Uncharacterized protein); CP533_6237 (Nuclear pore complex protein); CP533_3362 (WW domain-containing protein); CP533_3040 (Nup188_C domain-containing protein); CP533_4934 (Uncharacterized protein); CP533_2537 (RanBD1 domain-containing protein); CP533_6003 (Uncharacterized protein); CP533_3756 (Uncharacterized protein); CP533_6930 (Uncharacterized protein); CP533_2960 (Uncharacterized protein); CP533_0489 (WD_REPEATS_REGION domain-containing protein); CP533_3063 (Uncharacterized protein); CP533_0840 (Uncharacterized protein); CP533_4157 (Zn(2)-C6 fungal-type domain-containing protein); CP533_2555 (Uncharacterized protein); CP533_0477 (Uncharacterized protein); CP533_2825 (PA14 domain-containing protein); CP533_0984 (Uncharacterized protein); CP533_4115 (GTP-binding nuclear protein); CP533_1082 (Uncharacterized protein); CP533_4778 (Uncharacterized protein); CP533_2349 (WD_REPEATS_REGION domain-containing protein); CP533_1542 (TPR_MLP1_2 domain-containing protein); CP533_2851 (Uncharacterized protein); CP533_0995 (Uncharacterized protein); CP533_5618 (Uncharacterized protein); CP533_3165 (Uncharacterized protein); CP533_4342 (Uncharacterized protein); CP533_6473 (WD_REPEATS_REGION domain-containing protein); CP533_2640 (Nsp1_C domain-containing protein); CP533_0267 (Peptidase S59 domain-containing protein); CP533_0224 (ELYS domain-containing protein); CP533_3494 (Nup54 domain-containing protein); CP533_2274 (Uncharacterized protein); CP533_5387 (Uncharacterized protein); CP533_4997 (Uncharacterized protein); CP533_4307 (Importin N-terminal domain-containing protein); CP533_1996 (Importin N-terminal domain-containing protein); CP533_2667 (Uncharacterized protein); CP533_5415 (Uncharacterized protein); CP533_6160 (Uncharacterized protein); CP533_1140 (Uncharacterized protein); CP533_2765 (Uncharacterized protein); CP533_2300 (Uncharacterized protein); CP533_2768 (RanBD1 domain-containing protein)
Nuclear pore, and PhoD-like phosphatase: CP533_4926 (Uncharacterized protein); CP533_6237 (Nuclear pore complex protein); CP533_3362 (WW domain-containing protein); CP533_3040 (Nup188_C domain-containing protein); CP533_4934 (Uncharacterized protein); CP533_2537 (RanBD1 domain-containing protein); CP533_6003 (Uncharacterized protein); CP533_3756 (Uncharacterized protein); CP533_6930 (Uncharacterized protein); CP533_0489 (WD_REPEATS_REGION domain-containing protein); CP533_3063 (Uncharacterized protein); CP533_0840 (Uncharacterized protein); CP533_4157 (Zn(2)-C6 fungal-type domain-containing protein); CP533_2555 (Uncharacterized protein); CP533_0477 (Uncharacterized protein); CP533_2825 (PA14 domain-containing protein); CP533_4115 (GTP-binding nuclear protein); CP533_2349 (WD_REPEATS_REGION domain-containing protein); CP533_1542 (TPR_MLP1_2 domain-containing protein); CP533_2851 (Uncharacterized protein); CP533_0995 (Uncharacterized protein); CP533_5618 (Uncharacterized protein); CP533_3165 (Uncharacterized protein); CP533_4342 (Uncharacterized protein); CP533_6473 (WD_REPEATS_REGION domain-containing protein); CP533_2640 (Nsp1_C domain-containing protein); CP533_0267 (Peptidase S59 domain-containing protein); CP533_0224 (ELYS domain-containing protein); CP533_3494 (Nup54 domain-containing protein); CP533_2274 (Uncharacterized protein); CP533_4997 (Uncharacterized protein); CP533_4307 (Importin N-terminal domain-containing protein); CP533_1996 (Importin N-terminal domain-containing protein); CP533_2667 (Uncharacterized protein); CP533_5415 (Uncharacterized protein); CP533_6160 (Uncharacterized protein); CP533_1140 (Uncharacterized protein); CP533_2765 (Uncharacterized protein); CP533_2300 (Uncharacterized protein); CP533_2768 (RanBD1 domain-containing protein)
Nuclear pore, and Exportin-1/5: CP533_4926 (Uncharacterized protein); CP533_6237 (Nuclear pore complex protein); CP533_3040 (Nup188_C domain-containing protein); CP533_4934 (Uncharacterized protein); CP533_2537 (RanBD1 domain-containing protein); CP533_6003 (Uncharacterized protein); CP533_6930 (Uncharacterized protein); CP533_0489 (WD_REPEATS_REGION domain-containing protein); CP533_3063 (Uncharacterized protein); CP533_0840 (Uncharacterized protein); CP533_2555 (Uncharacterized protein); CP533_0477 (Uncharacterized protein); CP533_2825 (PA14 domain-containing protein); CP533_4115 (GTP-binding nuclear protein); CP533_1542 (TPR_MLP1_2 domain-containing protein); CP533_2851 (Uncharacterized protein); CP533_0995 (Uncharacterized protein); CP533_5618 (Uncharacterized protein); CP533_3165 (Uncharacterized protein); CP533_6473 (WD_REPEATS_REGION domain-containing protein); CP533_2640 (Nsp1_C domain-containing protein); CP533_0267 (Peptidase S59 domain-containing protein); CP533_0224 (ELYS domain-containing protein); CP533_3494 (Nup54 domain-containing protein); CP533_2274 (Uncharacterized protein); CP533_4997 (Uncharacterized protein); CP533_4307 (Importin N-terminal domain-containing protein); CP533_1996 (Importin N-terminal domain-containing protein); CP533_2667 (Uncharacterized protein); CP533_5415 (Uncharacterized protein); CP533_6160 (Uncharacterized protein); CP533_1140 (Uncharacterized protein); CP533_2765 (Uncharacterized protein); CP533_2300 (Uncharacterized protein); CP533_2768 (RanBD1 domain-containing protein)
Nuclear pore, and SUMOylation of DNA replication proteins: CP533_4926 (Uncharacterized protein); CP533_6237 (Nuclear pore complex protein); CP533_3040 (Nup188_C domain-containing protein); CP533_4934 (Uncharacterized protein); CP533_2537 (RanBD1 domain-containing protein); CP533_6930 (Uncharacterized protein); CP533_0489 (WD_REPEATS_REGION domain-containing protein); CP533_3063 (Uncharacterized protein); CP533_0840 (Uncharacterized protein); CP533_2555 (Uncharacterized protein); CP533_0477 (Uncharacterized protein); CP533_2825 (PA14 domain-containing protein); CP533_1542 (TPR_MLP1_2 domain-containing protein); CP533_2851 (Uncharacterized protein); CP533_0995 (Uncharacterized protein); CP533_5618 (Uncharacterized protein); CP533_3165 (Uncharacterized protein); CP533_6473 (WD_REPEATS_REGION domain-containing protein); CP533_2640 (Nsp1_C domain-containing protein); CP533_0267 (Peptidase S59 domain-containing protein); CP533_0224 (ELYS domain-containing protein); CP533_3494 (Nup54 domain-containing protein); CP533_2274 (Uncharacterized protein); CP533_4997 (Uncharacterized protein); CP533_4307 (Importin N-terminal domain-containing protein); CP533_2667 (Uncharacterized protein); CP533_1140 (Uncharacterized protein); CP533_2765 (Uncharacterized protein)
Structural constituent of nuclear pore, and Nuclear pore: CP533_4926 (Uncharacterized protein); CP533_6237 (Nuclear pore complex protein); CP533_3040 (Nup188_C domain-containing protein); CP533_2537 (RanBD1 domain-containing protein); CP533_6930 (Uncharacterized protein); CP533_0489 (WD_REPEATS_REGION domain-containing protein); CP533_3063 (Uncharacterized protein); CP533_0477 (Uncharacterized protein); CP533_1542 (TPR_MLP1_2 domain-containing protein); CP533_2851 (Uncharacterized protein); CP533_0995 (Uncharacterized protein); CP533_5618 (Uncharacterized protein); CP533_3165 (Uncharacterized protein); CP533_6473 (WD_REPEATS_REGION domain-containing protein); CP533_2640 (Nsp1_C domain-containing protein); CP533_0267 (Peptidase S59 domain-containing protein); CP533_3494 (Nup54 domain-containing protein); CP533_2274 (Uncharacterized protein); CP533_4997 (Uncharacterized protein); CP533_4307 (Importin N-terminal domain-containing protein); CP533_2667 (Uncharacterized protein); CP533_1140 (Uncharacterized protein); CP533_2765 (Uncharacterized protein)
Structural constituent of nuclear pore, and Sec13/Seh1 family: CP533_4926 (Uncharacterized protein); CP533_6237 (Nuclear pore complex protein); CP533_3040 (Nup188_C domain-containing protein); CP533_0489 (WD_REPEATS_REGION domain-containing protein); CP533_3063 (Uncharacterized protein); CP533_0477 (Uncharacterized protein); CP533_1542 (TPR_MLP1_2 domain-containing protein); CP533_5618 (Uncharacterized protein); CP533_6473 (WD_REPEATS_REGION domain-containing protein); CP533_2640 (Nsp1_C domain-containing protein); CP533_0267 (Peptidase S59 domain-containing protein); CP533_3494 (Nup54 domain-containing protein); CP533_2274 (Uncharacterized protein); CP533_4997 (Uncharacterized protein); CP533_2667 (Uncharacterized protein)
Structural constituent of nuclear pore: CP533_3063 (Uncharacterized protein); CP533_2640 (Nsp1_C domain-containing protein); CP533_3494 (Nup54 domain-containing protein); CP533_4997 (Uncharacterized protein); CP533_2667 (Uncharacterized protein)
Structural constituent of nuclear pore: CP533_4926 (Uncharacterized protein); CP533_6237 (Nuclear pore complex protein); CP533_0477 (Uncharacterized protein); CP533_6473 (WD_REPEATS_REGION domain-containing protein); CP533_0267 (Peptidase S59 domain-containing protein)
Mixed, incl. Exportin-1/5, and Ran binding protein RanBP1-like: CP533_4115 (GTP-binding nuclear protein); CP533_1996 (Importin N-terminal domain-containing protein); CP533_5415 (Uncharacterized protein); CP533_2300 (Uncharacterized protein); CP533_2768 (RanBD1 domain-containing protein)
Mixed, incl. Spindle pole body anchor activity, and Nuclear envelope organization: CP533_6017 (Uncharacterized protein); CP533_0390 (Brr6_like_C_C domain-containing protein); CP533_2351 (Uncharacterized protein); CP533_5134 (Uncharacterized protein); CP533_1973 (Uncharacterized protein)
Mixed, incl. KR domain, and This enzyme belongs to the family of hydrolases, specifically those acting on carboxylic ester bonds. The systematic name of this enzyme class is cutin hydrolase. Aerial plant organs are protected by a cuticle composed of an insoluble polymeric ...: CP533_6201 (Uncharacterized protein); CP533_0857 (Uncharacterized protein); CP533_0401 (SRR1 domain-containing protein); CP533_4938 (Uncharacterized protein); CP533_2566 (Uncharacterized protein); CP533_2601 (SMAP domain-containing protein); CP533_6083 (Uncharacterized protein); CP533_3340 (ANK_REP_REGION domain-containing protein); CP533_4669 (Uncharacterized protein); CP533_1401 (Uncharacterized protein); CP533_5305 (Uncharacterized protein); CP533_0051 (Uncharacterized protein); CP533_3389 (Uncharacterized protein); CP533_2064 (Uncharacterized protein); CP533_2020 (ANK_REP_REGION domain-containing protein); CP533_0695 (Uncharacterized protein); CP533_3583 (Cutinase domain-containing protein); CP533_2673 (Uncharacterized protein); CP533_3436 (Uncharacterized protein); CP533_2770 (Uncharacterized protein); CP533_6574 (Uncharacterized protein); CP533_1134 (Uncharacterized protein); CP533_1814 (Uncharacterized protein); CP533_2424 (Uncharacterized protein); CP533_3536 (Cutinase domain-containing protein); CP533_0125 (Uncharacterized protein); CP533_1132 (Uncharacterized protein); CP533_1640 (HET domain-containing protein); CP533_1621 (Zn(2)-C6 fungal-type domain-containing protein); CP533_4275 (Uncharacterized protein); CP533_5186 (Hva1_TUDOR domain-containing protein); CP533_5893 (Uncharacterized protein)
Nucleocytoplasmic carrier activity: CP533_5343 (Importin N-terminal domain-containing protein); CP533_3037 (Importin N-terminal domain-containing protein); CP533_2773 (Uncharacterized protein); CP533_2956 (Importin N-terminal domain-containing protein); CP533_2671 (Importin N-terminal domain-containing protein)
Mixed, incl. This enzyme belongs to the family of hydrolases, specifically those acting on carboxylic ester bonds. The systematic name of this enzyme class is cutin hydrolase. Aerial plant organs are protected by a cuticle composed of an insoluble polymeric ..., and Short-chain dehydrogenase/reductase, conserved site: CP533_6201 (Uncharacterized protein); CP533_0401 (SRR1 domain-containing protein); CP533_2601 (SMAP domain-containing protein); CP533_6083 (Uncharacterized protein); CP533_3340 (ANK_REP_REGION domain-containing protein); CP533_4669 (Uncharacterized protein); CP533_1401 (Uncharacterized protein); CP533_0051 (Uncharacterized protein); CP533_3389 (Uncharacterized protein); CP533_2064 (Uncharacterized protein); CP533_2020 (ANK_REP_REGION domain-containing protein); CP533_0695 (Uncharacterized protein); CP533_3583 (Cutinase domain-containing protein); CP533_2673 (Uncharacterized protein); CP533_3436 (Uncharacterized protein); CP533_2770 (Uncharacterized protein); CP533_2424 (Uncharacterized protein); CP533_3536 (Cutinase domain-containing protein); CP533_0125 (Uncharacterized protein); CP533_1132 (Uncharacterized protein); CP533_1640 (HET domain-containing protein); CP533_4275 (Uncharacterized protein); CP533_5186 (Hva1_TUDOR domain-containing protein); CP533_5893 (Uncharacterized protein)
Mixed, incl. CUE domain, and FMN-binding split barrel: CP533_1284 (Uncharacterized protein); CP533_5582 (Uncharacterized protein); CP533_5035 (Uncharacterized protein); CP533_3435 (Uncharacterized protein); CP533_5777 (CUE domain-containing protein); CP533_2722 (Uncharacterized protein); CP533_5126 (Uncharacterized protein)
Mixed, incl. This enzyme belongs to the family of hydrolases, specifically those acting on carboxylic ester bonds. The systematic name of this enzyme class is cutin hydrolase. Aerial plant organs are protected by a cuticle composed of an insoluble polymeric ..., and RmlC-like cupin domain superfamily: CP533_0401 (SRR1 domain-containing protein); CP533_3340 (ANK_REP_REGION domain-containing protein); CP533_1401 (Uncharacterized protein); CP533_3389 (Uncharacterized protein); CP533_2064 (Uncharacterized protein); CP533_2020 (ANK_REP_REGION domain-containing protein); CP533_0695 (Uncharacterized protein); CP533_3583 (Cutinase domain-containing protein); CP533_2673 (Uncharacterized protein); CP533_3436 (Uncharacterized protein); CP533_2770 (Uncharacterized protein); CP533_2424 (Uncharacterized protein); CP533_3536 (Cutinase domain-containing protein); CP533_1132 (Uncharacterized protein); CP533_1640 (HET domain-containing protein); CP533_4275 (Uncharacterized protein); CP533_5186 (Hva1_TUDOR domain-containing protein); CP533_5893 (Uncharacterized protein)
Mixed, incl. This enzyme belongs to the family of hydrolases, specifically those acting on carboxylic ester bonds. The systematic name of this enzyme class is cutin hydrolase. Aerial plant organs are protected by a cuticle composed of an insoluble polymeric ..., and Clr5 domain: CP533_0401 (SRR1 domain-containing protein); CP533_3340 (ANK_REP_REGION domain-containing protein); CP533_3389 (Uncharacterized protein); CP533_2020 (ANK_REP_REGION domain-containing protein); CP533_3583 (Cutinase domain-containing protein); CP533_3436 (Uncharacterized protein); CP533_2770 (Uncharacterized protein); CP533_1132 (Uncharacterized protein); CP533_4275 (Uncharacterized protein); CP533_5186 (Hva1_TUDOR domain-containing protein)
Mixed, incl. TORC1 complex, and Intramembrane lipid transporter activity: CP533_3936 (Uncharacterized protein); CP533_1033 (Uncharacterized protein); CP533_3114 (Uncharacterized protein); CP533_1442 (Uncharacterized protein); CP533_3787 (Uncharacterized protein)
Peptidyl-lysine monomethylation, and Cobalamin (Cbl, vitamin B12) transport and metabolism: CP533_2521 (Uncharacterized protein); CP533_6671 (Uncharacterized protein); CP533_3045 (HEME_HALOPEROXIDASE domain-containing protein); CP533_4213 (HEME_HALOPEROXIDASE domain-containing protein); CP533_2413 (MINDY_DUB domain-containing protein); CP533_1591 (SET domain-containing protein)
Mixed, incl. 2EXR domain, and Short-chain dehydrogenase/reductase, conserved site: CP533_0401 (SRR1 domain-containing protein); CP533_3340 (ANK_REP_REGION domain-containing protein); CP533_3389 (Uncharacterized protein); CP533_1132 (Uncharacterized protein); CP533_4275 (Uncharacterized protein)
Mixed, incl. SAGA complex, and Extracellular matrix organization: CP533_4820 (Uncharacterized protein); CP533_6013 (Uncharacterized protein); CP533_4136 (F-box domain-containing protein); CP533_4347 (Uncharacterized protein); CP533_2953 (Uncharacterized protein); CP533_3214 (ArAE_2_N domain-containing protein); CP533_0397 (WD_REPEATS_REGION domain-containing protein); CP533_0354 (Uncharacterized protein); CP533_6062 (SGF29 C-terminal domain-containing protein); CP533_5626 (Uncharacterized protein); CP533_5586 (Uncharacterized protein); CP533_0416 (USP domain-containing protein); CP533_4379 (USP domain-containing protein); CP533_2318 (Uncharacterized protein); CP533_3616 (Uncharacterized protein); CP533_2681 (Uncharacterized protein); CP533_3235 (Uncharacterized protein); CP533_0075 (Zn(2)-C6 fungal-type domain-containing protein); CP533_4782 (Uncharacterized protein); CP533_3388 (Uncharacterized protein); CP533_6417 (ArAE_2_N domain-containing protein); CP533_2047 (GH16 domain-containing protein); CP533_0319 (SCA7 domain-containing protein); CP533_0959 (Uncharacterized protein); CP533_4880 (Uncharacterized protein); CP533_3390 (Uncharacterized protein); CP533_6305 (Bromo domain-containing protein); CP533_4198 (Uncharacterized protein); CP533_2824 (Uncharacterized protein); CP533_6357 (Uncharacterized protein); CP533_6601 (USP domain-containing protein); CP533_4985 (Uncharacterized protein); CP533_3723 (Uncharacterized protein); CP533_5012 (Uncharacterized protein); CP533_5274 (Uncharacterized protein); CP533_5203 (Uncharacterized protein); CP533_2188 (Uncharacterized protein); CP533_1756 (Putative heat-labile enterotoxin); CP533_4245 (Uncharacterized protein); CP533_4280 (Uncharacterized protein); CP533_4242 (Uncharacterized protein); CP533_5317 (Uncharacterized protein); CP533_5333 (PA14 domain-containing protein); CP533_2117 (CoA_binding domain-containing protein); CP533_5831 (Uncharacterized protein); CP533_1886 (Uncharacterized protein); CP533_3810 (Sfi1 domain-containing protein); CP533_5189 (Uncharacterized protein); CP533_3425 (Uncharacterized protein); CP533_3505 (Uncharacterized protein); CP533_1175 (Uncharacterized protein); CP533_0163 (Uncharacterized protein); CP533_1137 (Uncharacterized protein); CP533_1825 (SET domain-containing protein); CP533_5115 (USP domain-containing protein)
Mixed, incl. SAGA complex, and Fusaric acid resistance protein-like: CP533_4820 (Uncharacterized protein); CP533_6013 (Uncharacterized protein); CP533_4136 (F-box domain-containing protein); CP533_4347 (Uncharacterized protein); CP533_2953 (Uncharacterized protein); CP533_3214 (ArAE_2_N domain-containing protein); CP533_0397 (WD_REPEATS_REGION domain-containing protein); CP533_0354 (Uncharacterized protein); CP533_6062 (SGF29 C-terminal domain-containing protein); CP533_5626 (Uncharacterized protein); CP533_5586 (Uncharacterized protein); CP533_0416 (USP domain-containing protein); CP533_4379 (USP domain-containing protein); CP533_2318 (Uncharacterized protein); CP533_3616 (Uncharacterized protein); CP533_2681 (Uncharacterized protein); CP533_3235 (Uncharacterized protein); CP533_0075 (Zn(2)-C6 fungal-type domain-containing protein); CP533_4782 (Uncharacterized protein); CP533_3388 (Uncharacterized protein); CP533_6417 (ArAE_2_N domain-containing protein); CP533_2047 (GH16 domain-containing protein); CP533_0319 (SCA7 domain-containing protein); CP533_0959 (Uncharacterized protein); CP533_6305 (Bromo domain-containing protein); CP533_4198 (Uncharacterized protein); CP533_2824 (Uncharacterized protein); CP533_6357 (Uncharacterized protein); CP533_6601 (USP domain-containing protein); CP533_4985 (Uncharacterized protein); CP533_3723 (Uncharacterized protein); CP533_5012 (Uncharacterized protein); CP533_5203 (Uncharacterized protein); CP533_1756 (Putative heat-labile enterotoxin); CP533_4280 (Uncharacterized protein); CP533_4242 (Uncharacterized protein); CP533_2117 (CoA_binding domain-containing protein); CP533_5831 (Uncharacterized protein); CP533_1886 (Uncharacterized protein); CP533_3810 (Sfi1 domain-containing protein); CP533_5189 (Uncharacterized protein); CP533_3425 (Uncharacterized protein); CP533_3505 (Uncharacterized protein); CP533_1175 (Uncharacterized protein); CP533_0163 (Uncharacterized protein); CP533_1137 (Uncharacterized protein); CP533_1825 (SET domain-containing protein); CP533_5115 (USP domain-containing protein)
